# Cell wall organisation > cell wall proteins > hydroxyproline-rich glycoprotein activities > extensin activities > LRR-domain extensin

Organism: Setaria viridis
Source: MapMan bin assignment (PLAZA 5.0)

Genes assigned to this bin (10):
LOC117852190, LOC117859332, LOC117838902, LOC117849898, LOC117857924, LOC117856268, LOC117865433, LOC117836491, LOC117843942, LOC117834630

Identifier: 21.4.1.3.2
Parent bin: Cell wall organisation > cell wall proteins > hydroxyproline-rich glycoprotein activities > extensin activities
